TRNA-queuosine biosynthesis in Hymenobacter crusticola

Class: tRNA modification. Proteins placed by automatic annotation (unreviewed entries).

Member: tRNA-guanosine(34) preQ1 transglycosylase (EC 2.4.2.29). Genes: tgt (BXP70_14820, A0A243WCD9)
  7-aminomethyl-7-carbaguanine + guanosine(34) in tRNA = 7-aminomethyl-7-carbaguanosine(34) in tRNA + guanine [RHEA:24104]
Member: S-adenosylmethionine:tRNA ribosyltransferase-isomerase (EC 2.4.99.17). Genes: queA (BXP70_13365, A0A243WCL1), queA (BXP70_06040, A0A243WIA9)
  7-aminomethyl-7-carbaguanosine(34) in tRNA + S-adenosyl-L-methionine = epoxyqueuosine(34) in tRNA + adenine + L-methionine + 2 H(+) [RHEA:32155]
Member: epoxyqueuosine reductase (EC 1.17.99.6). Genes: queG (BXP70_04640, A0A243WHK8)
  epoxyqueuosine(34) in tRNA + AH2 = queuosine(34) in tRNA + A + H2O [RHEA:32159]
